L-proline degradation into L-glutamate in Staphylococcus rostri

Class: Amino-acid degradation. Proteins placed by automatic annotation (unreviewed entries).

Sub-pathway: L-glutamate from L-proline
Step 1 of 2: proline dehydrogenase (EC 1.5.5.2). Genes: CD122_09980 (A0A2K3YIP7)
  L-proline + a quinone = (S)-1-pyrroline-5-carboxylate + a quinol + H(+) [RHEA:23784]
